Anaplerotic Reactions in Sagittula stellata E 37
Subsystem of EMBL GEMs Sagittula stellata E 37, a genome-scale metabolic model of Sagittula stellata E 37. It holds 6 reactions and 8 genes.
The model file names no subsystems; reactions are grouped by the subsystem or pathway that their identifiers have in BiGG, VMH, KEGG or MetaCyc, so a group may be only a fragment of its pathway.

- Acetyl-CoA + Glyoxylate + H2O => CoA + H+ + L-Malate in the cytosol. Malate synthase (EC 2.3.3.9), encoded by WP_083803510.1.
- L-Malate + NAD+ => CO2 + NADH + Pyruvate in the cytosol. Malic enzyme (NAD) (EC 1.1.1.39), encoded by WP_005858669.1.
- L-Malate + NADP+ => CO2 + NADPH + Pyruvate in the cytosol. Malic enzyme (NADP) (EC 1.1.1.40), encoded by WP_005858466.1 or WP_005860477.1.
- H2O + Diphosphate => H+ + 2 Phosphate in the cytosol. Inorganic diphosphatase (EC 3.6.1.1), encoded by WP_005855863.1 or WP_005856205.1 or WP_005859983.1.
- H2O + Inorganic triphosphate => H+ + Phosphate + Diphosphate in the cytosol. Inorganic triphosphatase (EC 3.6.1.25), encoded by WP_005855863.1 or WP_005856205.1.
- ATP + Oxaloacetate => ADP + CO2 + Phosphoenolpyruvate in the cytosol. Phosphoenolpyruvate carboxykinase (EC 4.1.1.49), encoded by WP_040604085.1.